EMBL GEMs Plantibacter flavus 251, a genome-scale metabolic model of Plantibacter flavus 251: subsystems with one or two reactions
The model file names no subsystems; reactions are grouped by the subsystem or pathway that their identifiers have in BiGG, VMH, KEGG or MetaCyc, so a group may be only a fragment of its pathway.

Glycolysis
1. Dehydrogluconokinase (2DHGLCK), EC 2.7.1.13
   ATP + 2 H+ + 2-Dehydro-D-gluconate → ADP + 6-Phospho-2-dehydro-D-gluconate  (cytosol)
   Genes: WP_079000554.1
2. Phosphogluconate 2 dehydrogenase (PGLCNDH), EC 1.1.1.43
   NADPH + 6-Phospho-2-dehydro-D-gluconate ⇌ 6-Phospho-D-gluconate + 2 H+ + NADP+  (cytosol)
   Genes: WP_071260430.1

Benzoate degradation
1. 3-oxoadipyl-CoA thiolase (3OXCOAT), EC 2.3.1.174
   CoA + 3-Oxoadipyl-CoA → Acetyl-CoA + Succinyl-CoA  (cytosol)
   Genes: WP_064293790.1 or WP_079000836.1

Urea cycle and metabolism of amino groups
1. 4-Aminobutyraldehyde:NAD+ oxidoreductase (4ABUTD), EC 1.2.1.3
   4-Aminobutanal + H2O + NADP+ → 4-Aminobutanoate + 2 H+ + NADPH  (cytosol)
   Genes: WP_079002719.1

Aminosugars metabolism
1. Phosphoacetylglucosamine mutase (ACGAMPM), EC 5.4.2.3
   N-Acetyl-D-glucosamine 6-phosphate ⇌ N-Acetyl-D-glucosamine 1-phosphate  (cytosol)
   Genes: WP_064296682.1

Carbohydrate Metabolism
1. Acetolactate decarboxylase (ACLDC), EC 4.1.1.5
   (S)-2-Acetolactate + H+ → CO2 + R Acetoin  (cytosol)

Vitamins & Cofactor Biosynthesis
1. [acyl-carrier-protein] phosphodiesterase (ACPpds), EC 3.1.4.14
   Acyl carrier protein + H2O → Apoprotein + H+ + Pantetheine 4'-phosphate  (cytosol)
   Genes: WP_079002447.1

Nucleotide Metabolism
1. Adenylate kinase (Inorganic triphosphate) (ADK2), EC 2.7.4.3
   AMP + Inorganic triphosphate ⇌ ADP + Diphosphate  (cytosol)
   Genes: WP_079001713.1
2. CTP synthase  NH3 (CTPS1), EC 6.3.4.2
   ATP + Ammonium + UTP → ADP + CTP + 2 H+ + Phosphate  (cytosol)
   Genes: WP_079003949.1

IMP Biosynthesis
1. Phosphoribosylaminoimidazole carboxylase (AIRCr), EC 4.1.1.21
   5-amino-1-(5-phospho-D-ribosyl)imidazole + CO2 ⇌ 5-amino-1-(5-phospho-D-ribosyl)imidazole-4-carboxylate + H+  (cytosol)
   Genes: WP_064295173.1 and WP_079003980.1

Ubiquinone Biosynthesis
1. S-adenosylmethione:2-demthylmenaquinone methyltransferase (menaquinone 8) (AMMQT8)
   2-Demethylmenaquinone 8 + S-Adenosyl-L-methionine + H+ → S-Adenosyl-L-homocysteine + Menaquinol 8  (cytosol)
   Genes: WP_079003281.1

Starch metabolism
1. Amylose hydrolysis by alpha-1,4-amylase (AMYLe)
   199 H2O + Amylose (n=300 repeat units, alpha-1,4-glc) → 100 D-Glucose + 100 Maltose  (extracellular space)
   Genes: WP_079002280.1

beta-Alanine metabolism
1. B alanine pyruvate aminotransferase (APATr), EC 2.6.1.18
   Beta-Alanine + Pyruvate ⇌ L-Alanine + Malonate semialdehyde  (cytosol)

Urea cycle/amino group metabolism
1. Arginase (ARGN), EC 3.5.3.1
   L-Arginine + H2O → Ornithine + Urea  (cytosol)
   Genes: WP_064295283.1

Glycine, serine and threonine metabolism
1. Betaine-aldehyde dehydrogenase (BETALDHx), EC 1.2.1.8
   Betaine aldehyde + H2O + NAD+ → Glycine betaine + 2 H+ + NADH  (cytosol)
   Genes: WP_079002724.1
2. Glycine-cleavage complex (GCCa), EC 1.4.4.2
   Glycine + H+ + Lipoylprotein → CO2 + S Aminomethyldihydrolipoylprotein  (cytosol)
   Genes: WP_079002087.1

Alternate Carbon and Nitrogen source, Amines and Polyamines Metabolism
1. Betaine-aldehyde dehydrogenase (BETALDHy), EC 1.2.1.8
   Betaine aldehyde + H2O + NADP+ → Glycine betaine + 2 H+ + NADPH  (cytosol)
   Genes: WP_079002724.1

Other Amino Acid Metabolism
1. Choline dehydrogenase (CHOLD), EC 1.1.1.1
   Choline + NAD+ → Betaine aldehyde + H+ + NADH  (cytosol)
2. D amino acid oxidase (DALAOX), EC 1.4.3.3
   D-Alanine + H2O + O2 → Hydrogen peroxide + Ammonium + Pyruvate  (cytosol)
   Genes: WP_079003523.1

UTP/CTP de novo Synthesis
1. DHORD3, EC 1.3.3.1
   (S)-Dihydroorotate + Menaquinone 6 ⇌ Orotate + Menaquinol 6  (cytosol)
   Genes: WP_079002558.1

Pyrimidine catabolism
1. Dihydropyrimidinase (5,6-dihydrouracil) (DHPM1), EC 3.5.2.2
   5,6-dihydrouracil + H2O → H+ + N-Carbamoyl-beta-alanine  (cytosol)
   Genes: WP_064295392.1 or WP_064296013.1
2. B-ureidopropionase (UPPN), EC 3.5.1.6
   2 H+ + H2O + N-Carbamoyl-beta-alanine → Beta-Alanine + CO2 + Ammonium  (cytosol)
   Genes: WP_079002410.1

Riboflavin metabolism
1. GTP cyclohydrolase II (GTPCII)
   GTP + 3 H2O → Formate + 2 H+ + Diphosphate + 2 5 Diamino 6 hydroxy 4 5 phosphoribosylamino pyrimidine  (cytosol)
   Genes: WP_079002888.1
2. Diaminohydroxyphosphoribosylaminopyrimidine deaminase (DHPPDA)
   H+ + H2O + 2 5 Diamino 6 hydroxy 4 5 phosphoribosylamino pyrimidine → 5-Amino-6-(5'-phosphoribosylamino)uracil + Ammonium  (cytosol)
   Genes: WP_079003986.1

Valine, leucine and isoleucine degradation
1. 3-hydroxyacyl-CoA dehydratase (3-hydroxyisobutyryl-CoA) (mitochondria) (ECOAH12), EC 4.2.1.17
   H2O + 2-Methylprop-2-enoyl-CoA → (S)-3-Hydroxyisobutyryl-CoA  (cytosol)

Fructose and mannose metabolism
1. D Fructose 1 phosphate D glyceraldehyde 3 phosphate lyase (FBA2), EC 4.1.2.13
   D-Fructose 1-phosphate ⇌ Dihydroxyacetone phosphate + D-Glyceraldehyde  (cytosol)
   Genes: WP_064294740.1 or WP_079002909.1
2. L-rhamnose transport via proton symport (RMNt)
   H+ [extracellular space] + L-Rhamnose [extracellular space] → H+ [cytosol] + L-Rhamnose [cytosol]

Methane metabolism
1. Formate dehydrogenase (FDH), EC 1.2.1.2
   Formate + NAD+ → CO2 + NADH  (cytosol)
   Genes: WP_071261361.1 and WP_079000808.1

Membrane bioenergetics
1. FMN reductase  NADPH dependent (FMNRy)
   FMN + H+ + NADPH → NADP+ + Flavin mononucleotide reduced  (cytosol)
2. Nitrate reductase (NTR3B)
   2 H+ [cytosol] + Nitrate [cytosol] + Menaquinol 7 [cytosol] → H2O [cytosol] + Nitrite [cytosol] + 2 H+ [extracellular space] + Menaquinone 7 [cytosol]
   Genes: WP_079002248.1 and WP_079002250.1

Photosynthesis
1. Ferredoxin---NADP+ reductase (FNOR), EC 1.18.1.2
   H+ + NADP+ + 2 Reduced ferredoxin ⇌ NADPH + 2 Oxidized ferredoxin  (cytosol)

One carbon pool by folate
1. Glycine cleavage complex (GCCb), EC 2.1.2.10
   5,6,7,8-Tetrahydrofolate + S Aminomethyldihydrolipoylprotein → 5,10-Methylenetetrahydrofolate + Ammonium + Dihydrolipolprotein  (cytosol)
   Genes: WP_079002086.1

Glucan Metabolism
1. Glucan hydrolysis by beta-1,4- and beta-1,3 glucosidase (GLS)
   3 H2O + Beta-1,3/1,4-glucan (Barley, n=4, Glc beta1->3,4 Glc) → 4 D-Glucose  (cytosol)
   Genes: WP_079000628.1 or WP_079002437.1
2. Glucan hydrolysis by beta-1,4- and beta-1,3 glucosidase (GLS2)
   5 H2O + Beta-1,3/1,4-glucan (Barley, n=6, Glc beta1->3,4 Glc) → 6 D-Glucose  (cytosol)
   Genes: WP_079000628.1 or WP_079002437.1

Glyoxylate Metabolism
1. Glycerate kinase (GLYCK), EC 2.7.1.31
   ATP + (R)-Glycerate → 3-Phospho-D-glycerate + ADP + H+  (cytosol)
   Genes: WP_079003221.1
2. OXACOAL, EC 6.2.1.8
   ATP + CoA + Oxalate → AMP + Oxalyl-CoA + Diphosphate  (cytosol)

Glycogen Metabolism
1. Glycogen hydrolysis by samylases (GLYCOe)
   1124 H2O + Glycogen (n=1500 repeat units) (glc alpha 1,4/6 glc) → 750 D-Glucose + 375 Maltose  (extracellular space)
   Genes: WP_079002280.1

Calvin cycle/Pentose phosphate pathway
1. Glyoxalase I; Ni-dependent (GLYOX_1), EC 4.4.1.5
   (R)-S-Lactoylglutathione ⇌ Reduced glutathione + Methylglyoxal  (cytosol)

Putative Transporters
1. 3-hydroxycinnamic acid transport via proton symport, reversible (HCINNMt2r)
   3-hydroxycinnamic acid [extracellular space] + H+ [extracellular space] ⇌ 3-hydroxycinnamic acid [cytosol] + H+ [cytosol]
2. 3-(3-hydroxyphenyl)propionate transport via proton symport, reversible (HPPPNt2r)
   3-(3-hydroxy-phenyl)propionate [extracellular space] + H+ [extracellular space] ⇌ 3-(3-hydroxy-phenyl)propionate [cytosol] + H+ [cytosol]

Tyrosine metabolism
1. 2-hydroxyhepta-2,4-diene-1,7-dioate isomerase (HHDDI)
   2-Hydroxyhepta-2-4-dienedioate ⇌ 2-Oxohept-3-ene-1,7-dioate  (cytosol)
   Genes: WP_064296260.1 or WP_079001188.1 or WP_079001250.1
2. 2-oxo-hept-3-ene-1,7-dioate hydratase (OHEDH), EC 4.2.1.-
   H2O + 2-Oxohept-3-ene-1,7-dioate → 2,4-Dihydroxyhept-2-enedioate  (cytosol)
   Genes: WP_079001192.1

Terpenoid backbone biosynthesis
1. Hydroxymethylglutaryl-CoA lyase (HMGL), EC 4.1.3.4
   Hydroxymethylglutaryl CoA → Acetoacetate + Acetyl-CoA  (cytosol)
   Genes: WP_079002622.1

ICIT transport
1. Isocitrate transport inout via proton symport (ICITt2)
   H+ [extracellular space] + Isocitrate [extracellular space] ⇌ H+ [cytosol] + Isocitrate [cytosol]
   Genes: WP_064296549.1

Fatty acid elongation
1. B-ketoacyl synthetase (palmitate, n-C16:0) (KAS8), EC 2.3.1.85
   Acetyl-CoA + 20 H+ + 7 Malonyl-CoA + 14 NADPH → 7 CO2 + 8 CoA + 6 H2O + Hexadecanoate (n-C16:0) + 14 NADP+  (cytosol)
   Genes: WP_071260783.1 and WP_079000729.1

Channel-type facilitator
1. Potassium transport out via proton antiport (Kt3r)
   Potassium [cytosol] + H+ [extracellular space] → H+ [cytosol] + Potassium [extracellular space]
   Genes: WP_064296234.1 or WP_064296238.1 or WP_079002187.1 or WP_079002188.1
2. Nitrite transport, extracellular (NARK)
   Nitrite [cytosol] → Nitrite [extracellular space]
   Genes: WP_079002251.1

Respiratory chain
1. LDH D1 (LDH_D1)
   D-Lactate + Menaquinone 6 → Pyruvate + Menaquinol 6  (cytosol)

Laminarine Metabolism
1. Laminaribiase (LMN2)
   H2O + Laminaribiose → 2 D-Glucose  (cytosol)
   Genes: WP_079000628.1 or WP_079002437.1

ATP-driven transport
1. L-lysine transport via ABC system (LYSabc), EC 3.6.3.21
   ATP [cytosol] + H2O [cytosol] + L-Lysine [extracellular space] → ADP [cytosol] + H+ [cytosol] + L-Lysine [cytosol] + Phosphate [cytosol]
   Genes: WP_079003411.1

Vitamins and Cofactor Biosynthesis
1. 2C-methyl-D-erythritol 2,4 cyclodiphosphate dehydratase (MECDPDH4)
   2-C-methyl-D-erythritol 2,4-cyclodiphosphate + H+ + Ferredoxin (reduced form 4:2) → 1-hydroxy-2-methyl-2-(E)-butenyl 4-diphosphate + H2O + Ferredoxin (oxidized form 4:2)  (cytosol)
   Genes: WP_064295337.1
2. Phosphopantothenate-cysteine ligase (PPNCL), EC 6.3.2.5
   D-4'-Phosphopantothenate + CTP + L-Cysteine → N-((R)-4-Phosphopantothenoyl)-L-cysteine + CDP + H+ + Phosphate  (cytosol)
   Genes: WP_079001553.1

Inositol phosphate metabolism
1. Myo Inositol 1 phosphate synthase (MI1PS), EC 5.5.1.4
   D-Glucose 6-phosphate → 1D-myo-Inositol 1-phosphate  (cytosol)
   Genes: WP_079002891.1

1 2 Propanediol Catabolism
1. Methylmalonate-semialdehyde dehydrogenase (propanol) (MMSAD2), EC 1.2.1.87
   CoA + NAD+ + Propanal ⇌ H+ + NADH + Propanoyl-CoA  (cytosol)
   Genes: WP_079003417.1

Inositol Metabolism
1. Methylmalonate-semialdehyde dehydrogenase (malonic semialdehyde) (MMSAD3), EC 1.2.1.27
   CoA + Malonate semialdehyde + NAD+ → Acetyl-CoA + CO2 + NADH  (cytosol)
   Genes: WP_079002363.1 or WP_079003417.1

Sugar Metabolism
1. MOTS
   Maltoheptaose → Maltooligosyltrehalose  (cytosol)
   Genes: WP_079003270.1
2. MOTH
   H2O + Maltooligosyltrehalose → Maltopentaose + Trehalose  (cytosol)
   Genes: WP_079003269.1

Nicotinate and nicotinamide metabolism
1. NAPRTase (NAPRT), EC 2.4.2.11
   H+ + Nicotinate + 5-Phospho-alpha-D-ribose 1-diphosphate → Nicotinate D-ribonucleotide + Diphosphate  (cytosol)
   Genes: WP_079002169.1

Purine metabolism
1. Nucleoside diphosphate kinase  ATPIDP (NDPK9), EC 2.7.4.6
   ATP + IDP → ADP + ITP  (cytosol)
   Genes: WP_064295600.1

Other
1. Ammomnium proton dissociation (NH3c)
   H+ + Ammonia ⇌ Ammonium  (cytosol)
   Genes: none (spontaneous)

Biomass and maintenance functions
1. Nucleoside-triphosphatase (ATP) (NTP1), EC 3.6.4.9
   ATP + H2O → ADP + H+ + Phosphate  (cytosol)
   Genes: WP_064294333.1 or WP_064295360.1 or WP_064297153.1
2. ATP maintenance requirement (ATPM), EC 3.6.1.15, 3.6.1.3, 3.6.1.5
   ATP + H2O → ADP + H+ + Phosphate  (cytosol)
   Genes: none (spontaneous)

Photorespiration/Glyoxylate Degredation
1. Oxalate decarboxylase (OXADC), EC 4.1.1.2
   H+ + Oxalate → CO2 + Formate  (cytosol)

Gluconeogenesis
1. Pyruvate dehydrogenase (lipoamide) (PDHa), EC 1.2.4.1
   H+ + Pyruvate + Lipoamide → CO2 + S-Acetyldihydrolipoamide  (cytosol)
   Genes: WP_079002698.1 and WP_079002699.1
2. Pyruvate dehydrogenase (dihydrolipoamide) reversible (PDHbr), EC 2.3.1.12
   CoA + S-Acetyldihydrolipoamide ⇌ Acetyl-CoA + Dihydrolipoamide  (cytosol)
   Genes: WP_079002697.1

NAD Metabolism
1. Purine nucleoside phosphorylase (PNP), EC 2.4.2.1
   Phosphate + N Ribosylnicotinamide C11H15N2O5 ⇌ H+ + Nicotinamide + Alpha-D-Ribose 1-phosphate  (cytosol)

Respiration
1. Polyphosphate kinase (PPK2r)
   ATP + Diphosphate → ADP + Inorganic triphosphate  (cytosol)
   Genes: WP_079001794.1 or WP_079003283.1
2. Polyphosphate kinase (PPKr)
   ATP + Phosphate → ADP + Diphosphate  (cytosol)
   Genes: WP_079003283.1

CoA Biosynthesis
1. 4'-Phosphopantothenate:L-cysteine ligase (PPNCL3), EC 6.3.2.5
   D-4'-Phosphopantothenate + ATP + L-Cysteine → N-((R)-4-Phosphopantothenoyl)-L-cysteine + AMP + H+ + Diphosphate  (cytosol)
   Genes: WP_079001553.1

Vitamin B6 metabolism
1. Pyridoxine oxidase (PYDXNO), EC 1.4.3.5
   O2 + Pyridoxine → Hydrogen peroxide + Pyridoxal  (cytosol)
   Genes: WP_079001085.1

Pyridoxine Metabolism
1. Pyridoxal oxidase (PYDXO), EC 1.4.3.5
   2 Hydrogen peroxide + Pyridoxamine → 2 H2O + Ammonium + 0.5 O2 + Pyridoxal  (cytosol)
   Genes: WP_079001085.1

Raffinose Metabolism
1. Raffinose hydrolyzing enzyme (RAFH), EC 3.2.1.26
   H2O + Raffinose → D-Fructose + Melibiose  (cytosol)
   Genes: WP_079002944.1 or WP_079003993.1

Alternate Carbon source
1. Raffinose hydrolase (RAFHpp), EC 3.2.1.26
   H2O + Raffinose → D-Fructose + Melibiose  (periplasm)
   Genes: WP_079002944.1

Cofactor Metabolism
1. SHCHCS
   Isochorismate + Succinic semialdehyde → 2-Succinyl-6-hydroxy-2,4-cyclohexadiene-1-carboxylate + Pyruvate  (cytosol)
   Genes: WP_079003284.1

Glycogen and sucrose metabolism
1. Sucrose phosphate synthase (SPS), EC 2.4.1.14
   D-Fructose 6-phosphate + UDPglucose → H+ + Sucrose 6-phosphate + UDP  (cytosol)

Oxidoreduction of electron transfer metabolites
1. Succinyl-coA reductase (NADPH) (SSCOARy), EC 1.2.1.76
   H+ + NADPH + Succinyl-CoA ⇌ CoA + NADP+ + Succinic semialdehyde  (cytosol)
   Genes: WP_079001414.1

Energy Metabolism
1. Succinate dehydrogenase cytochrome b (SUCD3)
   FADH2 + Ubiquinone → FAD + Ubiquinol  (cytosol)
   Genes: WP_079002794.1

Lipopolysaccharide biosynthesis
1. DTDP-4-dehydrorhamnose reductase (TDPDRRr), EC 1.1.1.133
   DTDP-L-rhamnose + NADP+ ⇌ DTDP-4-dehydro-6-deoxy-L-mannose + H+ + NADPH  (cytosol)
   Genes: WP_079003979.1

Cofactor and Prosthetic Group Metabolism
1. Hydrogen peroxide reductase (thioredoxin) (THIORDXi), EC 1.11.1.16
   Hydrogen peroxide + Reduced thioredoxin → 2 H2O + Oxidized thioredoxin  (cytosol)
   Genes: WP_071260696.1 or (WP_056006082.1 and WP_079002800.1) or (WP_071260873.1 and WP_079002800.1) or (WP_079002800.1 and WP_079003760.1)

Tryptophan metabolism
1. Tryptophan transaminase (TRPTA), EC 2.6.1.27
   2-Oxoglutarate + L-Tryptophan ⇌ L-Glutamate + Indolepyruvate  (cytosol)
   Genes: WP_064294096.1